(R)-pantothenate biosynthesis in Paracidovorax konjaci

Class: Cofactor biosynthesis. Proteins placed by automatic annotation (unreviewed entries).

Sub-pathway: (R)-pantoate from 3-methyl-2-oxobutanoate
Step 1 of 2: 3-methyl-2-oxobutanoate hydroxymethyltransferase (EC 2.1.2.11). Genes: panB (SAMN04489710_102268, A0A1I1SUI6)
  (6R)-5,10-methylene-5,6,7,8-tetrahydrofolate + 3-methyl-2-oxobutanoate + H2O = 2-dehydropantoate + (6S)-5,6,7,8-tetrahydrofolate [RHEA:11824]
Step 2 of 2: 2-dehydropantoate 2-reductase (EC 1.1.1.169). Genes: SAMN04489710_101493 (A0A1I1RZN1), SAMN04489710_10585 (A0A1I1UIW0), SAMN04489710_11358 (A0A1I1XH58)
  (R)-pantoate + NADP(+) = 2-dehydropantoate + NADPH + H(+) [RHEA:16233]

Sub-pathway: beta-alanine from L-aspartate
Step 1 of 1: aspartate 1-decarboxylase (EC 4.1.1.11). Genes: panD (SAMN04489710_102278, A0A1I1SQ75)
  L-aspartate + H(+) = beta-alanine + CO2 [RHEA:19497]

Sub-pathway: (R)-pantothenate from (R)-pantoate and beta-alanine
Step 1 of 1: pantoate--beta-alanine ligase (AMP-forming) (EC 6.3.2.1). Genes: panC (SAMN04489710_102267, A0A1I1SRY7)
  (R)-pantoate + beta-alanine + ATP = (R)-pantothenate + AMP + diphosphate + H(+) [RHEA:10912]
